# Chromatin organisation > post-translational histone modification > histone deacetylation > HD1 histone deacetylase family

Organism: Davidia involucrata
Source: MapMan bin assignment (PLAZA 5.0)

Chromatin organisation > post-translational histone modification > histone deacetylation > HD1 histone deacetylase family > class-I histone deacetylase activities (22):
Dinv05519, Dinv08143, Dinv09862, Dinv11794, Dinv20609, Dinv24925, Dinv26831, Dinv26878, Dinv31135, Dinv31359, Dinv32406, Dinv33684, Dinv35005, Dinv35913, Dinv36045, Dinv37621, Dinv38548, Dinv38924, Dinv39256, Dinv39384, Dinv42581, Dinv43738

Chromatin organisation > post-translational histone modification > histone deacetylation > HD1 histone deacetylase family > class-II histone deacetylase (4):
Dinv08143, Dinv17408, Dinv24384, Dinv40429

Chromatin organisation > post-translational histone modification > histone deacetylation > HD1 histone deacetylase family > class-III histone deacetylase (1):
- Dinv27980

Identifier: 12.3.2.1
Parent bin: Chromatin organisation > post-translational histone modification > histone deacetylation
Child terms with annotated genes: Chromatin organisation > post-translational histone modification > histone deacetylation > HD1 histone deacetylase family > class-I histone deacetylase activities (22); Chromatin organisation > post-translational histone modification > histone deacetylation > HD1 histone deacetylase family > class-II histone deacetylase (4); Chromatin organisation > post-translational histone modification > histone deacetylation > HD1 histone deacetylase family > class-III histone deacetylase (1)
